A KEGG organism pathway
Organism: Bernardetia litoralis (Prokaryotes > Bacteria > Bacteroidota > Bernardetia)
Derived from the reference map by orthology, which does not show that the pathway is active here.

Reactions
Chloroacetaldehyde => Chloroacetic acid. Chloroacetaldehyde + NAD+ + H2O <=> Chloroacetic acid + NADH + H+ (R05286, EC 1.2.1.3). Catalysed by aldehyde dehydrogenase (NAD+): Fleli_0897.
Chloroacetic acid => Glycolate. Chloroacetic acid + H2O <=> Glycolate + Hydrochloric acid (R05287, EC 3.8.1.2). Catalysed by 2-haloacid dehalogenase: Fleli_3117.
trans-3-Chloroallyl aldehyde => trans-3-Chloroacrylic acid. trans-3-Chloroallyl aldehyde + H2O <=> trans-3-Chloroacrylic acid + 2 H+ (R05237, EC 1.2.1.3). Catalysed by aldehyde dehydrogenase (NAD+): Fleli_0897.
cis-3-Chloroallyl aldehyde => cis-3-Chloroacrylic acid. cis-3-Chloroallyl aldehyde + H2O <=> cis-3-Chloroacrylic acid + 2 H+ (R05238, EC 1.2.1.3). Catalysed by aldehyde dehydrogenase (NAD+): Fleli_0897.

Other genes on the map
Fleli_0899: haloacid dehalogenase superfamily enzyme, subfamily IA

Name of this pathway: Chloroalkane and chloroalkene degradation - Bernardetia litoralis
KEGG pathway fli00625
Class: Metabolism > Xenobiotics biodegradation and metabolism
